Pathway: Atrazine degradation - Comamonas antarctica
KEGG pathway aant00791
Organism: Comamonas antarctica (Prokaryotes > Bacteria > Betaproteobacteria > Comamonas)
Genes are placed on KEGG's reference pathway by orthology. The organism may not use every step.
Class: Metabolism > Xenobiotics biodegradation and metabolism

[Reactions]
- Urea => CO2. Urea + H2O <=> CO2 + 2 Ammonia (R00131, EC 3.5.1.5). Catalysed by urease subunit alpha: ureC (HUK68_04745), ureC (HUK68_22655); urease subunit beta: HUK68_04750; urease subunit gamma: HUK68_04760; urease subunit gamma/beta: HUK68_22650.
- Urea-1-carboxylate => CO2. Urea-1-carboxylate + H2O <=> 2 CO2 + 2 Ammonia (R00005, EC 3.5.1.54). Catalysed by allophanate hydrolase: atzF (HUK68_19255).
- Urea => HCO3-. Urea + 2 H2O <=> HCO3- + 2 Ammonia (R13420, EC 3.5.1.5). Catalysed by urease subunit alpha: ureC; urease subunit beta: HUK68_04750; urease subunit gamma: HUK68_04760; urease subunit gamma/beta: HUK68_22650.
- Cyanuric acid => 1-Carboxybiuret. Cyanuric acid + H2O <=> 1-Carboxybiuret (R12332, EC 3.5.2.15). Catalysed by cyanuric acid amidohydrolase: HUK68_18800.
- 1-Carboxybiuret => Urea-1,3-dicarboxylate. 1-Carboxybiuret + H2O <=> Urea-1,3-dicarboxylate + Ammonia (R12333, EC 3.5.1.131). Catalysed by 1-carboxybiuret hydrolase: HUK68_18810.
